Triacylglycerol biosynthesis in Nocardioides luti

Class: Glycerolipid metabolism. Proteins placed by automatic annotation (unreviewed entries).

Member: diacylglycerol O-acyltransferase (EC 2.3.1.20). Genes: H5V45_02055 (A0A7X0RD50), H5V45_07265 (A0A7X0VAN4), H5V45_06045 (A0A7X0VB74)
  an acyl-CoA + a 1,2-diacyl-sn-glycerol = a triacyl-sn-glycerol + CoA [RHEA:10868]
